Organism: Novosphingobium hassiacum. Proteins placed by automatic annotation (unreviewed entries).

Member: 7-carboxy-7-deazaguanine synthase (EC 4.3.99.3). Genes: queE (GGQ88_002958, A0A7W5ZXA2)
  6-carboxy-5,6,7,8-tetrahydropterin + H(+) = 7-carboxy-7-carbaguanine + NH4(+) [RHEA:27974]
Member: 7-cyano-7-deazaguanine synthase (EC 6.3.4.20). Genes: queC (GGQ88_003696, A0A7W6EXK9)
  7-carboxy-7-carbaguanine + NH4(+) + 2 ATP = 7-cyano-7-carbaguanine + 2 AMP + 2 diphosphate + 2 H(+) [RHEA:27982]

Pathway: 7-cyano-7-deazaguanine biosynthesis (purine metabolism) in Novosphingobium hassiacum.
